Cell wall organisation > hemicellulose > xyloglucan > modification and degradation > 1,2-beta-galactosidase
Gossypium hirsutum, MapMan bin assignment (PLAZA 5.0)

Identifier: 21.2.1.2.4
Parent bin: Cell wall organisation > hemicellulose > xyloglucan > modification and degradation

Genes assigned to this bin (2):
- Gohir.A12G001500
- Gohir.D12G001300
